MapMan bin: Protein homeostasis > autophagy > nucleation complexes > complex-II component VPS38/UVRAG
Species: Brassica oleracea
Database: MapMan bin assignment (PLAZA 5.0)
Identifier: 19.3.2.6
Parent bin: Protein homeostasis > autophagy > nucleation complexes

Genes assigned to this bin (2):
- BolC3t14519H
- BolC4t27707H
